Organism: Paraburkholderia sprentiae WSM5005. Proteins placed by automatic annotation (unreviewed entries).

Sub-pathway: L-valine from pyruvate
Step 1 of 4: acetolactate synthase (EC 2.2.1.6). Genes: ilvN (BJG93_07945, A0A1I9YG90), BJG93_07950 (A0A1I9YG91)
  2 pyruvate + H(+) = (2S)-2-acetolactate + CO2 [RHEA:25249]
Step 2 of 4: ketol-acid reductoisomerase (NADP(+)) (EC 1.1.1.86); ketol-acid reductoisomerase [NAD(P)(+)] (EC 1.1.1.383). Genes: ilvC (BJG93_07940, A0A1I9YG89)
  (2R)-2,3-dihydroxy-3-methylbutanoate + NADP(+) = (2S)-2-acetolactate + NADPH + H(+) [RHEA:22068]
  (2R,3R)-2,3-dihydroxy-3-methylpentanoate + NADP(+) = (S)-2-ethyl-2-hydroxy-3-oxobutanoate + NADPH + H(+) [RHEA:13493]
Step 3 of 4: dihydroxy-acid dehydratase (EC 4.2.1.9). Genes: ilvD (BJG93_09205, A0A1I9YGV7), ilvD (BJG93_23135, A0A1I9YQ02)
  (2R,3R)-2,3-dihydroxy-3-methylpentanoate = (S)-3-methyl-2-oxopentanoate + H2O [RHEA:27694]
  (2R)-2,3-dihydroxy-3-methylbutanoate = 3-methyl-2-oxobutanoate + H2O [RHEA:24809]
Step 4 of 4: branched-chain-amino-acid transaminase (EC 2.6.1.42). Genes: ilvE (BJG93_15920, A0A1I9YK82)
  L-leucine + 2-oxoglutarate = 4-methyl-2-oxopentanoate + L-glutamate [RHEA:18321]
  L-valine + 2-oxoglutarate = 3-methyl-2-oxobutanoate + L-glutamate [RHEA:24813]
  L-isoleucine + 2-oxoglutarate = (S)-3-methyl-2-oxopentanoate + L-glutamate [RHEA:24801]

Pathway: L-valine biosynthesis (amino-acid biosynthesis) in Paraburkholderia sprentiae WSM5005.
